One subsystem of 2740518.4 (emmamglass/ProbioticsAndWomensHealth), a genome-scale metabolic model of Pseudomonas faucium: 19 reactions and 52 genes.
The model file names no subsystems; reactions are grouped by the subsystem or pathway that their identifiers have in BiGG, VMH, KEGG or MetaCyc, so a group may be only a fragment of its pathway.
The model names genes by KEGG entries, such as ppg:PputGB1_3687. These are probably homologs, not this organism's own genes.

reaction | equation | compartment | EC | gene rule | PMID
ICL | D-threo-Isocitric acid <=> Succinate + Glyoxalate | cytosol | 4.1.3.1 | ppg:PputGB1_3687 | -
Glyoxylate Carboxy-Lyase (Dimerizing; Tartronate-Semialdehyde-Forming) | 2 Glyoxalate + H+ <=> Tartronate semialdehyde + CO2 | cytosol | 4.1.1.47 | psv:PVLB_16825 | -
Hydroxypyruvate Aldose-Ketose-Isomerase | Hydroxypyruvate <=> Tartronate semialdehyde | cytosol | 5.3.1.22 | ppg:PputGB1_3863 | -
(R)-Glycerate:NADP+ oxidoreductase | NADP + Glycerate <=> NADPH + H+ + Tartronate semialdehyde | cytosol | 1.1.1.60 | ppf:Pput_1570 | -
2-Hydroxy-3-Oxopropionate Reductase | NAD + Glycerate <=> NADH + H+ + Tartronate semialdehyde | cytosol | 1.1.1.60 | ppf:Pput_1570 | -
Glycolate dehydrogenase (NAD) | NAD + Glycolate <=> NADH + Glyoxalate + H+ | cytosol | 1.1.1.26, 1.1.1.29, 1.1.99.14 | ppun:PP4_45150 | -
2-Keto-4-Hydroxyglutaric Aldolase | 4-Hydroxy-2-oxoglutarate <=> Pyruvate + Glyoxalate | cytosol | 4.1.3.16, 4.1.3.42 | psv:PVLB_20050 | -
Glyoxylate Reductase (Nadp+) | NADP + Glycolate <=> NADPH + Glyoxalate + H+ | cytosol | 1.1.1.26, 1.1.1.79 | ppw:PputW619_0864 or bbev:BBEV_2441 | -
(3R)-3-Hydroxybutanoyl-CoA hydro-lyase | (R)-3-Hydroxybutanoyl-CoA <=> H2O + Crotonyl-CoA | cytosol | 4.2.1.55 | beo:BEH_17055 or ppw:PputW619_3847 | -
Phosphoglycolate Phosphatase, Glyoxysomal | 2-Phosphoglycolate + H2O => Phosphate + Glycolate | cytosol | 3.1.3.18 | ppt:PPS_1540 or oan:Oant_0371 or ppt:PPS_0412 or hahe:ENC22_26350 or ppu:PP_0094 | -
(S)-2-Hydroxy-Acid Oxidase | O2 + Glycolate => H2O2 + Glyoxalate | cytosol | 1.1.3.15 | phy:AJ81_05065 or ppw:PputW619_2202 or ppuh:B479_15980 or ppw:PputW619_2200 or ftc:DA46_2022 | -
CAT | 2 H2O2 => 2 H2O + O2 | cytosol | 1.11.1.21, 1.11.1.6 | ppw:PputW619_5113 or ppt:PPS_0477 or mmaz:MmTuc01_2030 or ppg:PputGB1_2895 or sbh:SBI_02780 | -
Formyltetrahydrofolate Hydrolase | H2O + 10-Formyltetrahydrofolate <=> Formate + H+ + Tetrahydrofolate | cytosol | 3.5.1.10 | ppu:PP_0327 or psv:PVLB_04845 | -
Nad+ Oxidoreductase | NAD + Formate => NADH + CO2 | cytosol | 1.17.1.9, 1.2.1.2 | atu:Atu1548 or mdu:MDUV_02700 or ppun:PP4_05250 or ppun:PP4_36330 or ppun:PP4_05240 or pput:L483_08715 or ppun:PP4_36300 or ppu:PP_0489 or thk:CCZ27_17490 or ppb:PPUBIRD1_3466 | -
Aminomethyltransferase | Glycine + NAD + Tetrahydrofolate <=> 5-10-Methylenetetrahydrofolate + NADH + CO2 + NH3 | cytosol | 1.4.4.2, 1.8.1.4, 2.1.2.10 | psv:PVLB_25430 or ppw:PputW619_4229 or ppuh:B479_25495 or ppud:DW66_0976 or ppw:PputW619_5018 or ppg:PputGB1_3758 or psv:PVLB_20190 or ppj:RK21_00692 or ppw:PputW619_5019 or nde:NIDE1059 | -
(2S)-ethylmalonyl-CoA epimerase | Ethylmalonyl-CoA <=> (2R)-ethylmalonyl-CoA | cytosol | 5.1.99.1 | pya:PYCH_16970 or thep:DYI95_008590 | -
(R,R)-Tartrate Hydro-Lyase (Oxaloacetate-Forming) | Tartrate => H2O + Oxaloacetate | cytosol | 4.2.1.32 | ppun:PP4_33130 or ppx:T1E_1253 | -
tartrate dehydrogenase | NAD + Tartrate <=> Oxaloglycolate + NADH + H+ | cytosol | 1.1.1.93 | acio:EAG14_12345 | -
meso-Tartaric acid:NAD+ oxidoreductase | meso-Tartrate + NAD <=> NADH + H+ + Oxaloglycolate | cytosol | 1.1.1.93 | acio:EAG14_12345 | -

Genes: phy:AJ81_05065, ppw:PputW619_2202, ppuh:B479_15980, ppw:PputW619_2200, ftc:DA46_2022, psv:PVLB_16825, psv:PVLB_25430, ppw:PputW619_4229, ppuh:B479_25495, ppud:DW66_0976, ppw:PputW619_5018, ppg:PputGB1_3758, psv:PVLB_20190, ppj:RK21_00692, ppw:PputW619_5019, nde:NIDE1059, ppun:PP4_45150, ppg:PputGB1_3687, atu:Atu1548, mdu:MDUV_02700, ppun:PP4_05250, ppun:PP4_36330, ppun:PP4_05240, pput:L483_08715, ppun:PP4_36300, ppu:PP_0489, thk:CCZ27_17490, ppb:PPUBIRD1_3466, beo:BEH_17055, ppw:PputW619_3847, ppt:PPS_1540, oan:Oant_0371, ppt:PPS_0412, hahe:ENC22_26350, ppu:PP_0094, ppw:PputW619_5113, ppt:PPS_0477, mmaz:MmTuc01_2030, ppg:PputGB1_2895, sbh:SBI_02780, psv:PVLB_20050, ppg:PputGB1_3863, ppw:PputW619_0864, bbev:BBEV_2441, ppu:PP_0327, psv:PVLB_04845, pya:PYCH_16970, thep:DYI95_008590, ppf:Pput_1570, ppun:PP4_33130, ppx:T1E_1253, acio:EAG14_12345

Subsystem: Glyoxylate and dicarboxylate metabolism